Mycolicibacterium confluentis JCM 13671

Carbohydrate-active enzymes of this genome, by CAZy family (locus or protein name [GenBank protein]).
Taxonomy ID: 28047
Lineage: cellular organisms; Bacteria; Bacillati; Actinomycetota; Actinomycetes; Mycobacteriales; Mycobacteriaceae; Mycolicibacterium
Glycoside Hydrolases (GH) in 38 proteins; GlycosylTransferases (GT) in 50 proteins; Carbohydrate Esterases (CE) in 20 proteins; Carbohydrate-Binding Modules (CBM) in 7 proteins

GH2 (1): MCNF_21660 [BBZ33561.1]
GH3 (1): MCNF_44420 [BBZ35837.1]
GH5 (1): MCNF_47820 [BBZ36177.1]
GH6 (1): MCNF_49310 (Cela1) [BBZ36326.1]
GH13 (5): MCNF_10560 (GlgE) [BBZ32451.1]; MCNF_24650 (TreY) [BBZ33860.1]; MCNF_47460 [BBZ36141.1]; MCNF_21190 [BBZ33514.1]; MCNF_10020 (MalZ) [BBZ32397.1]
GH15 (1): MCNF_14550 [BBZ32850.1]
GH16 (2): MCNF_33170 [BBZ34712.1]; MCNF_07830 [BBZ32178.1]
GH38 (1): MCNF_38600 [BBZ35255.1]
GH39 (1): MCNF_12590 [BBZ32654.1]
GH57 (1): MCNF_30430 [BBZ34438.1]
GH63 (1): MCNF_51510 [BBZ36546.1]
GH65 (2): MCNF_46520 [BBZ36047.1]; MCNF_16280 [BBZ33023.1]
GH76 (1): MCNF_41880 [BBZ35583.1]
GH77 (1): MCNF_20490 (MalQ) [BBZ33444.1]
GH178 (1): MCNF_23590 [BBZ33754.1]
GH183 (5): MCNF_48870 [BBZ36282.1]; MCNF_16630 [BBZ33058.1]; MCNF_53780 [BBZ36773.1]; MCNF_46430 [BBZ36038.1]; MCNF_54450 [BBZ36840.1]
GHnc (8): MCNF_06310 [BBZ32026.1]; MCNF_13700 [BBZ32765.1]; MCNF_09100 [BBZ32305.1]; MCNF_34840 [BBZ34879.1]; MCNF_21530 [BBZ33548.1]; MCNF_32440 [BBZ34639.1]; MCNF_12510 [BBZ32646.1]; MCNF_50830 [BBZ36478.1]
GT1 (3): MCNF_49030 [BBZ36298.1]; MCNF_48990 [BBZ36294.1]; MCNF_28090 [BBZ34204.1]
GT2 (11): MCNF_53390 [BBZ36734.1]; MCNF_00310 [BBZ31426.1]; MCNF_25580 [BBZ33953.1]; MCNF_23760 (Ppm1) [BBZ33771.1]; MCNF_34930 [BBZ34888.1]; MCNF_52820 [BBZ36677.1]; MCNF_34600 (WbbL) [BBZ34855.1]; MCNF_41420 [BBZ35537.1]; MCNF_37940 [BBZ35189.1]; MCNF_38160 [BBZ35211.1]; MCNF_53150 (Glft1) [BBZ36710.1]
GT2+GT2 (1): MCNF_34790 [BBZ34874.1]
GT4 (13): MCNF_39500 (MgtA) [BBZ35345.1]; MCNF_17780 [BBZ33173.1]; MCNF_50780 [BBZ36473.1]; MCNF_44510 [BBZ35846.1]; MCNF_40390 (MshA) [BBZ35434.1]; MCNF_30440 [BBZ34439.1]; MCNF_34720 [BBZ34867.1]; MCNF_27000 (PimA) [BBZ34095.1]; MCNF_35140 [BBZ34909.1]; MCNF_08970 [BBZ32292.1]; MCNF_34860 [BBZ34881.1]; MCNF_23570 [BBZ33752.1]; MCNF_33070 [BBZ34702.1]
GT20 (1): MCNF_01900 (OtsA) [BBZ31585.1]
GT26 (1): MCNF_34800 [BBZ34875.1]
GT28 (1): MCNF_18050 (MurG) [BBZ33200.1]
GT35 (2): MCNF_10570 [BBZ32452.1]; MCNF_16560 [BBZ33051.1]
GT39 (1): MCNF_05800 (PmT) [BBZ31975.1]
GT51 (3): MCNF_51400 (Pona1) [BBZ36535.1]; MCNF_16230 [BBZ33018.1]; MCNF_54830 [BBZ36878.1]
GT53 (3): MCNF_53010 [BBZ36696.1]; MCNF_52990 [BBZ36694.1]; MCNF_53000 [BBZ36695.1]
GT81 (1): MCNF_08930 (GpgS) [BBZ32288.1]
GT83 (1): MCNF_19130 [BBZ33308.1]
GT85 (1): MCNF_53020 (AftA) [BBZ36697.1]
GT87 (2): MCNF_17850 [BBZ33180.1]; MCNF_08490 (PimE) [BBZ32244.1]
GT89 (1): MCNF_52850 [BBZ36680.1]
GT119 (2): MCNF_18040 (FtsW) [BBZ33199.1]; MCNF_51970 [BBZ36592.1]
GTnc (2): MCNF_34690 [BBZ34864.1]; MCNF_39660 [BBZ35361.1]
CE1 (7): MCNF_31920 [BBZ34587.1]; MCNF_52880 [BBZ36683.1]; MCNF_46830 (Fbpb_1) [BBZ36078.1]; MCNF_52870 (Fbpb_2) [BBZ36682.1]; MCNF_46690 [BBZ36064.1]; MCNF_52860 [BBZ36681.1]; MCNF_16600 [BBZ33055.1]
CE4 (2): MCNF_07670 [BBZ32162.1]; MCNF_03640 [BBZ31759.1]
CE5 (8): MCNF_22890 (Cut5) [BBZ33684.1]; MCNF_32200 (Cut1) [BBZ34615.1]; MCNF_48830 [BBZ36278.1]; MCNF_37440 (Cut2_2) [BBZ35139.1]; MCNF_37430 [BBZ35138.1]; MCNF_47760 [BBZ36171.1]; MCNF_22100 [BBZ33605.1]; MCNF_37420 (Cut2_1) [BBZ35137.1]
CE9 (1): MCNF_04470 (NagA) [BBZ31842.1]
CE14 (2): MCNF_08650 (MshB) [BBZ32260.1]; MCNF_07530 (McA) [BBZ32148.1]
CBM48+GH13 (4): MCNF_46390 (Glgx_2) [BBZ36034.1]; MCNF_10550 (GlgB) [BBZ32450.1]; MCNF_24640 (Glgx_1) [BBZ33859.1]; MCNF_24660 (TreZ) [BBZ33861.1]
CBM50 (2): MCNF_20580 [BBZ33453.1]; MCNF_42960 [BBZ35691.1]
CBM50+CBM50+CBM50 (1): MCNF_42810 [BBZ35676.1]